A KEGG organism pathway
Organism: Pseudomonas hormoni (Prokaryotes > Bacteria > other Gammaproteobacteria > Pseudomonas)
Genes are placed on KEGG's reference pathway by orthology. The organism may not use every step.
Only part of this genome's gene assignments is listed here.

Genes
rnc (KJF94_21085): ribonuclease III [K03685; EC 3.1.26.3]
KJF94_29890: serine protein kinase RIO [K07178; EC 2.7.11.1]
orn (KJF94_29210): oligoribonuclease [K13288; EC 3.1.-.-]

This pathway is Ribosome biogenesis in eukaryotes - Pseudomonas hormoni.
KEGG pathway phom03008
Class: Genetic Information Processing > Translation
